UDP-alpha-D-xylose biosynthesis in Leptospira andrefontaineae

Class: Nucleotide-sugar biosynthesis. Proteins placed by automatic annotation (unreviewed entries).

Other members. Genes: EHO65_16345 (A0A4R9H159)
